Virion - Human immunodeficiency virus - Pezoporus occidentalis (night parrot)
KEGG pathway pocc03260
Organism: Pezoporus occidentalis (night parrot) (Eukaryotes > Animals > Birds > Psittaciformes)
Derived from the reference map by orthology, which does not show that the pathway is active here.
Only part of this genome's gene assignments is listed here.
Class: Genetic Information Processing > Information processing in viruses

Genes
- 134165273: C-C chemokine receptor type 5 [K04180]
- CXCR4 (134157335): C-X-C chemokine receptor type 4 [K04189]
- 134170021: C-type lectin domain family 4 member L/M [K06563]
